Organism: Dioscorea dumetorum
Source: MapMan bin assignment (PLAZA 5.0)

Genes assigned to this bin (2):
- DDU689G0454
- DDU509G0038

MapMan bin: Phytohormone action > signalling peptides > NCRP (non-cysteine-rich-peptide) category > CLE-TDIF-peptide activity > TDIF-precursor polypeptide
Identifier: 11.10.1.9.1
Parent bin: Phytohormone action > signalling peptides > NCRP (non-cysteine-rich-peptide) category > CLE-TDIF-peptide activity
